rosmarinic acid biosynthesis I

Organism: Brassica rapa ssp. Pekinensis
Source: ChinesecabbageCyc enzyme list, placed on PMN pathways by enzyme name (computationally predicted pathway/genome database)

Steps:
1. L-phenylalanine => trans-cinnamate + ammonium (EC 4.3.1.25, 4.3.1.24; PHENYLALANINE-AMMONIA-LYASE-RXN)
   enzyme: phenylalanine ammonia-lyase, encoded by BRAA04G006770.3.5C, BRAA04G016310.3.5C, BRAA09G046240.3.5C, BRAA04G027460.3.5C, BRAA05G008230.3.5C, BRAA05G037490.3.5C, BRAA07G021930.3.5C, BRAA02G001350.3.5C
2. H+ + trans-cinnamate + dioxygen + NADPH => H2O + NADP+ + 4-coumarate (EC 1.14.13.11; TRANS-CINNAMATE-4-MONOOXYGENASE-RXN)
   enzyme: cinnamate 4-hydroxylase, encoded by BRAA03G016180.3.5C, BRAA03G016190.3.5C, BRAA04G022890.3.5C, BRAA04G022900.3.5C, BRAA05G014090.3.5C
3. 4-coumarate + coenzyme A + ATP => (E)-4-coumaroyl-CoA + AMP + diphosphate (EC 6.2.1.12; 4-COUMARATE--COA-LIGASE-RXN)
   enzyme: 4-coumarate--CoA ligase, encoded by BRAA09G013200.3.5C, BRAA03G040110.3.5C, BRAA03G040120.3.5C, BRAA09G025910.3.5C, BRAA05G018610.3.5C, BRAA05G026710.3.5C, BRAA05G026720.3.5C, BRAA05G026730.3.5C, BRAA05G026760.3.5C, BRAA05G026780.3.5C, BRAA07G032570.3.5C
4. (R+)-3-(4-hydroxyphenyl)lactate + (E)-4-coumaroyl-CoA => 4-coumaroyl-4'-hydroxyphenyllactate + coenzyme A (EC 2.3.1.-; RXN-7626)
   no enzyme is linked to this step in the database
5. 4-coumaroyl-4'-hydroxyphenyllactate + a reduced [NADPH-hemoprotein reductase] + dioxygen => 4-coumaroyl-3',4'-dihydroxyphenyllactate + an oxidized [NADPH-hemoprotein reductase] + H2O (EC 1.14.14.-; RXN-7630)
   no enzyme is linked to this step in the database
6. 4-coumaroyl-3',4'-dihydroxyphenyllactate + a reduced [NADPH-hemoprotein reductase] + dioxygen => rosmarinate + an oxidized [NADPH-hemoprotein reductase] + H2O (EC 1.14.14.-; RXN-7631)
   no enzyme is linked to this step in the database
7. 4-coumaroyl-4'-hydroxyphenyllactate + a reduced [NADPH-hemoprotein reductase] + dioxygen => caffeoyl-4'-hydroxyphenyllactate + an oxidized [NADPH-hemoprotein reductase] + H2O (EC 1.14.14.-; RXN-7628)
   no enzyme is linked to this step in the database
   follows step 4
8. caffeoyl-4'-hydroxyphenyllactate + a reduced [NADPH-hemoprotein reductase] + dioxygen => rosmarinate + an oxidized [NADPH-hemoprotein reductase] + H2O (EC 1.14.14.-; RXN-7629)
   no enzyme is linked to this step in the database
9. L-tyrosine + 2-oxoglutarate <=> 3-(4-hydroxyphenyl)pyruvate + L-glutamate (EC 2.6.1.1, 2.6.1.57, 2.6.1.5, 2.6.1.27; TYROSINE-AMINOTRANSFERASE-RXN)
   enzyme: tyrosine aminotransferase, encoded by BRAA09G057800.3.5C, BRAA05G015450.3.5C, BRAA07G026670.3.5C, BRAA07G036440.3.5C, BRAA07G036460.3.5C, BRAA07G044030.3.5C, BRAA02G014620.3.5C, BRAA02G016140.3.5C, BRAA02G020520.3.5C, BRAA02G026860.3.5C
10. 3-(4-hydroxyphenyl)pyruvate + NAD(P)H + H+ => (R+)-3-(4-hydroxyphenyl)lactate + NAD(P)+ (EC 1.1.1.237; 1.1.1.222-RXN)
   no enzyme is linked to this step in the database

Genes (34): BRAA04G006770.3.5C, BRAA04G016310.3.5C, BRAA09G046240.3.5C, BRAA04G027460.3.5C, BRAA05G008230.3.5C, BRAA05G037490.3.5C, BRAA07G021930.3.5C, BRAA02G001350.3.5C, BRAA03G016180.3.5C, BRAA03G016190.3.5C, BRAA04G022890.3.5C, BRAA04G022900.3.5C, BRAA05G014090.3.5C, BRAA09G013200.3.5C, BRAA03G040110.3.5C, BRAA03G040120.3.5C, BRAA09G025910.3.5C, BRAA05G018610.3.5C, BRAA05G026710.3.5C, BRAA05G026720.3.5C, BRAA05G026730.3.5C, BRAA05G026760.3.5C, BRAA05G026780.3.5C, BRAA07G032570.3.5C, BRAA09G057800.3.5C, BRAA05G015450.3.5C, BRAA07G026670.3.5C, BRAA07G036440.3.5C, BRAA07G036460.3.5C, BRAA07G044030.3.5C, BRAA02G014620.3.5C, BRAA02G016140.3.5C, BRAA02G020520.3.5C, BRAA02G026860.3.5C

Identifier: PWY-5048
Pathway class: Rosmarinate Biosynthesis
Part of: superpathway of rosmarinic acid biosynthesis
Linked pathways: L-tyrosine -> rosmarinic acid biosynthesis II -> L-tyrosine biosynthesis II
Expected taxonomic range: Tracheophyta
Expected taxonomic range: Tracheophyta
References: PMID 12482446, 12721853, 16133208, 11943155, 5484678, 15284489

Summary (from the reference record of this pathway):
General background: Rosmarinic acid (RA) is an ester of caffeic acid and 3,4-dihydrophenyllactic acid and is widely spread in species of the Lamiaceae and Boraginaceae [PMID 12482446] but also occurs in lower plants such as ferns and hornworts [PMID 12721853]. Beside rosmarinic acid its 3'-O-β-glucoside (rosmarinic acid 3'-O-β-glucoside) has been identified in the hornwort Anthoceros agrestis [PMID 16133208] accumulating up to 1% of the cell dry weight. Other rosmarinic acid derivatives of biological importance are lithospermic acid, a conjugate of rosmarinic acid and caffeic acid, and lithospermic acid B a dimer of rosmarinic acid [PMID 12482446]. The biosynthesis of rosmarinic acid has been extensively studied for two reasons. Rosmarinic acid has been shown to be a useful compound with regard to medicine virtue and as food additive. In addition, RA is considered as a preformed, constitutively accumulated compound involved in the defense against microbes. The other reason was the challenge to unravel the interesting biosynthesis consisting of two parallel biosynthetic pathways that have to be regulated in a coordinated manner [PMID 11943155]. About the pathway: The first report about the biosynthetic route of rosmarinic acid was published in 1970 [PMID 5484678] demonstrating the involvement of two aromatic amino acids, L-tyrosine and L-phenylalanine in the biogenesis of rosmarinate. Since then the entire pathway has been elucidated, mostly in Coleus blumei (syn. Solenostemon scutellarioides - Lamiaceae family) including most of the involved enzymatic steps. Coumaroyl-CoA is one of the essential components being used for the assembly of rosmarinic acid. It is derived from L-phenylalanine in three well characterized enzymatic steps in plants catalyzed by L-phenylalanine-ammonia-lyase (PAL), cinnamic acid 4-hydroxylase (C4H) and 4-coumaric acid-CoA ligase (4CL) (compare phenylpropanoid biosynthesis, initial reactions). Some of those enzymes have been purified from lower plants like hornworts as well [PMID 12721853] indicating that the general biosynthetic route of rosmarinic acid seems to be identical in higher and lower plants. The other metabolic branch contributing to the biosynthesis of RA originates from L-tyrosine resulting in the formation of 4-hydroxyphenyllactate (4HPL). The two moieties of the parallel pathways are connected by rosmarinic acid synthase (RAS) catalyzing a transesterification reaction. The RAS accepted caffeoyl-CoA and 3,4-dihydroxyphenyllactic acid (DHPL) resulting in the formation of rosmarinic acid. It should be noted that only the R(+)-stereoisomer of 3,4-dihydroxyphenyllactic acid is accepted by the RAS. On the other side 4-coumaroyl-CoA and either DHPL or its monohydroxylated isomer, 4-hydroxyphenyllactic acid (pHPL) was converted to their corresponding coumaroyl-hydroxyphenyllactates. The enzymatic capability of RAS and the precedent enzyme hydroxypuruvate reductase [PMID 15284489] to accept different substrates (mono- or dihydroxylated forms of phenyllactates/phenylacetates) prompted the proposition for a potential second biosynthetic route for RA (rosmarinic acid biosynthesis II). The last steps in this pathway are catalyzed by two cytochrome P450 dependent monooxygenases introducing hydroxyl groups to the 3- and 3'-position of 4-coumaroyl-4'-hydroxyphenyllactate [PMID 11943155]. Whereas the 3-hydroxylation of this hydroxycinnamic acid ester has been established the 3'-hydroxylation has yet to be fully characterized.
